Organism: Herpetosiphon aurantiacus DSM 785, genome GCA_000018565.1 (Chloroflexota); 7 of 8 orthologous groups of one pathway present.

- Zwf, Glucose-6-phosphate dehydrogenase (COG0364; EC 1.1.1.49): Haur_3021 (ABX05659.1, 508 aa)
  D-glucose 6-phosphate + NADP(+) = 6-phospho-D-glucono-1,5-lactone + NADPH + H(+)
- Pgl, 6-phosphogluconolactonase (COG0363; EC 3.1.1.31): Haur_3023 (ABX05661.1, 240 aa)
  6-phospho-D-glucono-1,5-lactone + H2O = 6-phospho-D-gluconate + H(+)
- Gnd, 6-phosphogluconate dehydrogenase (COG0362; EC 1.1.1.44): Haur_2625 (ABX05263.1, 483 aa)
  6-phospho-D-gluconate + NADP(+) = D-ribulose 5-phosphate + CO2 + NADPH
- Rpe, Ribulose-5-phosphate 3-epimerase (COG0036; EC 5.1.3.1): Haur_2292 (ABX04932.1, 227 aa)
  D-ribulose 5-phosphate = D-xylulose 5-phosphate
- RpiB, Ribose 5-phosphate isomerase B (COG0698; EC 5.3.1.6): Haur_0488 (ABX03139.1, 149 aa)
  aldehydo-D-ribose 5-phosphate = D-ribulose 5-phosphate
- TktA, Transketolase (COG0021; EC 2.2.1.1): Haur_0487 (ABX03138.1, 667 aa)
  D-sedoheptulose 7-phosphate + D-glyceraldehyde 3-phosphate = aldehydo-D-ribose 5-phosphate + D-xylulose 5-phosphate
- TalB, Transaldolase (COG0176; EC 2.2.1.2): Haur_4411 (ABX07043.1, 221 aa)
  D-sedoheptulose 7-phosphate + D-glyceraldehyde 3-phosphate = D-erythrose 4-phosphate + beta-D-fructose 6-phosphate
Not found in this genome: RpiA (COG0120)

Pathway or system: Pentose phosphate pathway.
